Organism: Homo sapiens

Predicted complexes listed under this subunit:
1. [this subunit], TMC1 [hu.MAP2, hu.MAP3]

Subunit: MFN1